# Glyoxylate and dicarboxylate metabolism - Lysinibacillus canaveralius 3P01SB
KEGG pathway lcan00630
Organism: Lysinibacillus canaveralius 3P01SB
Projected from a reference pathway through KEGG orthologs, so not all of it need apply to this organism.
Only part of this genome's gene assignments is listed here.
Class: Metabolism > Carbohydrate metabolism

Reactions:
  (R)-Methylmalonyl-CoA <=> Succinyl-CoA (R00833, EC 5.4.99.2). Catalysed by methylmalonyl-CoA mutase: scpA (AA0Y26_13705).
  Glycine => Ammonia. Glycine + Tetrahydrofolate + NAD+ <=> 5,10-Methylenetetrahydrofolate + Ammonia + CO2 + NADH + H+ (R01221, EC 1.4.1.27). Catalysed by dihydrolipoyl dehydrogenase: lpdA (AA0Y26_03465); glycine cleavage system T protein (aminomethyltransferase): gcvT (AA0Y26_13975).
  N-Formylderivatives => Formate. 10-Formyltetrahydrofolate + H2O <=> Formate + Tetrahydrofolate (R00944, EC 3.5.1.10). Catalysed by formyltetrahydrofolate deformylase: purU (AA0Y26_10880).
